A KEGG organism pathway
Organism: Azospirillum argentinense (Prokaryotes > Bacteria > Alphaproteobacteria > Azospirillum)
Derived from the reference map by orthology, which does not show that the pathway is active here.

Reactions:
  L-Formylkynurenine => L-Kynurenine. L-Formylkynurenine + H2O <=> Formate + L-Kynurenine (R01959, EC 3.5.1.9). Catalysed by arylformamidase: D3093_21350, D3093_06970.
  3-Hydroxyanthranilate => Cinnavalininate. 2 3-Hydroxyanthranilate + 4 Oxygen <=> Cinnavalininate + 2 Superoxide + 2 Hydrogen peroxide + 2 H+ (R02670, EC 1.11.1.6). Catalysed by catalase: D3093_10615, D3093_27875.
  Indolepyruvate => Indole-3-acetaldehyde. Indolepyruvate <=> Indole-3-acetaldehyde + CO2 (R01974, EC 4.1.1.74). Catalysed by indolepyruvate decarboxylase: ipdC (D3093_12380).
  Indole-3-acetaldehyde => Indole-3-acetate. Indole-3-acetaldehyde + NAD+ + H2O <=> Indole-3-acetate + NADH + H+ (R02678, EC 1.2.1.3). Catalysed by aldehyde dehydrogenase (NAD+): D3093_24255, D3093_24640, D3093_25815, D3093_27530.
  (Indol-3-yl)acetamide => Indole-3-acetate. (Indol-3-yl)acetamide + H2O <=> Indole-3-acetate + Ammonia (R03096, EC 3.5.1.4). Catalysed by amidase: D3093_12080, D3093_17525, D3093_26530, D3093_29455, D3093_24565.
  3-Indoleacetonitrile => Indole-3-acetate. 3-Indoleacetonitrile + 2 H2O <=> Indole-3-acetate + Ammonia (R03093, EC 3.5.5.1). Catalysed by nitrilase: D3093_30760.
  Formylanthranilate => Anthranilate. Formylanthranilate + H2O <=> Formate + Anthranilate (R00988, EC 3.5.1.9). Catalysed by arylformamidase: D3093_21350, D3093_06970.
  2-Oxoadipate => Glutaryl-CoA. 2-Oxoadipate + CoA + NAD+ <=> Glutaryl-CoA + CO2 + NADH + H+ (R01933, EC 1.2.1.-). Catalysed by dihydrolipoyl dehydrogenase: D3093_07135, lpdA (D3093_16345); 2-oxoglutarate dehydrogenase E2 component (dihydrolipoamide succinyltransferase): odhB (D3093_11470).
  Glutaryl-CoA => Crotonoyl-CoA. Glutaryl-CoA + Electron-transferring flavoprotein <=> Crotonoyl-CoA + Reduced electron-transferring flavoprotein + CO2 (R02488, EC 1.3.8.6). Catalysed by glutaryl-CoA dehydrogenase: D3093_22065.
  Crotonoyl-CoA => (S)-3-Hydroxybutanoyl-CoA. (S)-3-Hydroxybutanoyl-CoA <=> Crotonoyl-CoA + H2O (R03026, EC 4.2.1.17). Catalysed by enoyl-CoA hydratase: D3093_09400.
  Acetoacetyl-CoA => Acetyl-CoA. 2 Acetyl-CoA <=> CoA + Acetoacetyl-CoA (R00238, EC 2.3.1.9). Catalysed by acetyl-CoA C-acetyltransferase: D3093_32030, D3093_25825, D3093_27070.
  5-Hydroxy-N-formylkynurenine => 5-Hydroxykynurenine. 5-Hydroxy-N-formylkynurenine + H2O <=> 5-Hydroxykynurenine + Formate (R04911, EC 3.5.1.9). Catalysed by arylformamidase: D3093_21350, D3093_06970.
  5-Hydroxyindoleacetaldehyde => 5-Hydroxyindoleacetate. 5-Hydroxyindoleacetaldehyde + NAD+ + H2O <=> 5-Hydroxyindoleacetate + H+ + NADH (R04903, EC 1.2.1.3). Catalysed by aldehyde dehydrogenase (NAD+): D3093_24255, D3093_24640, D3093_25815, D3093_27530.

Name of this pathway: Tryptophan metabolism - Azospirillum argentinense
KEGG pathway aare00380
Class: Metabolism > Amino acid metabolism
